Organism: Kalanchoe laxiflora
Source: KlaxifloraCyc enzyme list, placed on PMN pathways by enzyme name (computationally predicted pathway/genome database)

Reaction steps:
1. aldehydo-D-galacturonate <=> D-galactopyranuronate (spontaneous)
2. D-galactopyranuronate + ATP => H+ + α-D-galacturonate 1-phosphate + ADP (EC 2.7.1.44)
   enzyme: D-galacturonokinase, encoded by Kalax.0172s0019, Kalax.0333s0060
3. H+ + α-D-galacturonate 1-phosphate + UTP => UDP-α-D-galacturonate + diphosphate
   no enzyme is linked to this step in the database

Genes (2): Kalax.0172s0019, Kalax.0333s0060

This is the pathway UDP-α-D-galacturonate biosynthesis II (from D-galacturonate)

Identifier: PWY-4
Synonyms: UDP-D-galacturonate biosynthesis (salvage pathway)
Pathway class: UDP-sugar Biosynthesis
Linked pathways: UDP-α-D-galacturonate -> homogalacturonan biosynthesis
Evidence in the reference record: experimental
References: PMID 14479162, 13752745, 14479161

Summary (from the reference record of this pathway):
General Information: Galacturonate (GalA) is a major sugar residue of plant pectic polysaccharides and a minor component of some plant arabinogalactan proteins (Darvill et al., 1980; Yates et al., 1996). GalA is also found in various cell-surface polysaccharides of different Gram negative bacteria (for review see [PMID 15563616]). The existence of GalA is not restricted to Gram-negative bacteria being present in the capsular polysaccharide of the Gram-positive human pathogen type-I Streptococcus pneumoniae, as well as in certain polysaccharides of the Cyanobacterium spp.. The synthesis of GalA-containing polymers requires UDP-α-D-galacturonate (UDP-GalA). The formation of UDP-D-GalA occurs via two routes: a) a salvage pathway leading to the formation of UDP-D-GalA from free galacturonate (this pathway), and b) a de novo synthesis route involving the epimerisation of UDP-D-glucuronate by a UDP-D-glucuronate 4-epimerase (UDP-α-D-galacturonate biosynthesis I (from UDP-D-glucuronate)). In plants, the primary role of the sugar salvage pathways is presumed to be in the recycling of sugars derived from the turnover of macromolecules such as polysaccharides, galactolipids and proteoglycans, which have sugar components. Key Notes on the Enzymes: The galacturonokinase and UDP-D-galacturonate pyrophosphorylase activities characterizing this pathway have been found in plants from extracts of Phaseolus aureus; unfortunately, further enzymatic characterization is not available at this time.
